# Starch and sucrose metabolism - Caenibius tardaugens
KEGG pathway ntd00500
Organism: Caenibius tardaugens (Prokaryotes > Bacteria > Alphaproteobacteria > Caenibius)
Projected from a reference pathway through KEGG orthologs, so not all of it need apply to this organism.
Class: Metabolism > Carbohydrate metabolism

[Reactions]
- D-Glucose 1-phosphate => UDP-glucose. UTP + D-Glucose 1-phosphate <=> Diphosphate + UDP-glucose (R00289, EC 2.7.7.9). Catalysed by UTP--glucose-1-phosphate uridylyltransferase: EGO55_09470.
- D-Glucose 1-phosphate => CDP-glucose. CTP + D-Glucose 1-phosphate <=> Diphosphate + CDP-glucose (R00956, EC 2.7.7.33). Catalysed by glucose-1-phosphate cytidylyltransferase: rfbF (EGO55_05380).
- D-Glucose => D-Glucose 6-phosphate. ATP + D-Glucose <=> ADP + D-Glucose 6-phosphate (R00299, EC 2.7.1.2). Catalysed by glucokinase: glk (EGO55_12570).
- D-Glucose 6-phosphate <=> D-Fructose 6-phosphate (R00771, EC 5.3.1.9). Catalysed by glucose-6-phosphate isomerase: EGO55_02035.
- UDP-glucose + D-Glucose 6-phosphate => alpha,alpha'-Trehalose 6-phosphate. UDP-glucose + alpha-D-Glucose 6-phosphate <=> UDP + alpha,alpha'-Trehalose 6-phosphate (R02737, EC 2.4.1.15). Catalysed by trehalose 6-phosphate synthase: EGO55_02130.
- alpha,alpha'-Trehalose 6-phosphate => alpha,alpha-Trehalose. alpha,alpha'-Trehalose 6-phosphate + H2O <=> alpha,alpha-Trehalose + Orthophosphate (R02778, EC 3.1.3.12). Catalysed by trehalose 6-phosphate phosphatase: otsB (EGO55_02140).
